A KEGG organism pathway
Organism: Clostridium cochlearium (Prokaryotes > Bacteria > Clostridia > Clostridium)
Projected from a reference pathway through KEGG orthologs, so not all of it need apply to this organism.

## Reactions
* 7,8-Dihydroneopterin 3'-triphosphate => 7,8-Dihydroneopterin. 7,8-Dihydroneopterin 3'-triphosphate + 3 H2O <=> 7,8-Dihydroneopterin + 3 Orthophosphate (R04620, EC 3.1.3.1). Catalysed by alkaline phosphatase: phoB (SAMEA4530647_0540).
* Dihydropteroate => Dihydrofolate. ATP + Dihydropteroate + L-Glutamate <=> ADP + Orthophosphate + Dihydrofolate (R02237, EC 6.3.2.12, 6.3.2.17). Catalysed by dihydrofolate synthase / folylpolyglutamate synthase: fgs (SAMEA4530647_1976).
* GTP => 2,5-Diamino-6-(5-phospho-D-ribosylamino)pyrimidin-4(3H)-one. GTP + 4 H2O <=> Formate + 2,5-Diamino-6-(5-phospho-D-ribosylamino)pyrimidin-4(3H)-one + 2 Orthophosphate (R00425, EC 3.5.4.25). Catalysed by 3,4-dihydroxy 2-butanone 4-phosphate synthase / GTP cyclohydrolase II: ribA (SAMEA4530647_0564).
* 4-(beta-D-Ribofuranosyl)aniline 5'-phosphate + 6-Hydroxymethyl-7,8-dihydropterin diphosphate => N-[(7,8-Dihydropterin-6-yl)methyl]-4-(beta-D-ribofuranosyl)aniline 5'-phosphate. 6-Hydroxymethyl-7,8-dihydropterin diphosphate + 4-(beta-D-Ribofuranosyl)aniline 5'-phosphate <=> N-[(7,8-Dihydropterin-6-yl)methyl]-4-(beta-D-ribofuranosyl)aniline 5'-phosphate + Diphosphate (R10339, EC 2.5.1.105). Catalysed by 7,8-dihydropterin-6-yl-methyl-4-(beta-D-ribofuranosyl)aminobenzene 5'-phosphate synthase: SAMEA4530647_2225.
* Tetrahydrofolate <=> THF-L-glutamate. ATP + Tetrahydrofolate + L-Glutamate <=> ADP + Orthophosphate + THF-L-glutamate (R00942, EC 6.3.2.17). Catalysed by dihydrofolate synthase / folylpolyglutamate synthase: fgs.
* THF-polyglutamate <=> THF-polyglutamate. ATP + THF-polyglutamate(n) + L-Glutamate <=> ADP + Orthophosphate + THF-polyglutamate(n+1) (R04241, EC 6.3.2.17). Catalysed by dihydrofolate synthase / folylpolyglutamate synthase: fgs.

Name of this pathway: Folate biosynthesis - Clostridium cochlearium
KEGG pathway ccoh00790
Class: Metabolism > Metabolism of cofactors and vitamins
